Organism: Setaria viridis
Source: MapMan bin assignment (PLAZA 5.0)

Factor (1):
LOC117837439

Factor (1):
- LOC117865099 (uncharacterized protein At3g06530)

Factor (1):
LOC117865017

MapMan bin: Protein biosynthesis > ribosome biogenesis > small ribosomal subunit (SSU) > SSU processome > pre-40S ribosomal subunit nuclear assembly > UtpA module
Identifier: 17.1.3.2.1.2
Parent bin: Protein biosynthesis > ribosome biogenesis > small ribosomal subunit (SSU) > SSU processome > pre-40S ribosomal subunit nuclear assembly
Child terms with annotated genes: Protein biosynthesis > ribosome biogenesis > small ribosomal subunit (SSU) > SSU processome > pre-40S ribosomal subunit nuclear assembly > UtpA module > assembly factor (UTP4/PCN) (1); Protein biosynthesis > ribosome biogenesis > small ribosomal subunit (SSU) > SSU processome > pre-40S ribosomal subunit nuclear assembly > UtpA module > assembly factor (UTP10) (1); Protein biosynthesis > ribosome biogenesis > small ribosomal subunit (SSU) > SSU processome > pre-40S ribosomal subunit nuclear assembly > UtpA module > assembly factor (SWA1) (1)
